A KEGG organism pathway
Organism: Andreesenella acetica (Prokaryotes > Bacteria > Clostridia > Andreesenella)
Derived from the reference map by orthology, which does not show that the pathway is active here.

Genes:
tagO (CACET_c02100): undecaprenyl-phosphate N-acetylglucosaminyl 1-phosphate transferase TagO [K02851; EC 2.7.8.33, 2.7.8.35]
cysE (CACET_c36460): serine acetyltransferase CysE [K00640; EC 2.3.1.30]

Name of this pathway: Exopolysaccharide biosynthesis - Andreesenella acetica
KEGG pathway cace00543
Class: Metabolism > Glycan biosynthesis and metabolism
